Organism: Prunus persica
Source: PpersicaCyc enzyme list, placed on PMN pathways by enzyme name (computationally predicted pathway/genome database)

Reactions in order:
1. 2 raffinose => stachyose + sucrose (EC 2.4.1)
   enzyme: alpha-galactosidase, encoded by Prupe.1G247000, Prupe.1G352200, Prupe.2G262800, Prupe.4G041000
2. 2 stachyose => verbascose + raffinose (EC 2.4.1)
   enzyme: alpha-galactosidase, encoded by Prupe.1G247000, Prupe.1G352200, Prupe.2G262800, Prupe.4G041000
3. 2 verbascose => ajugose + stachyose (EC 2.4.1)
   enzyme: alpha-galactosidase, encoded by Prupe.1G247000, Prupe.1G352200, Prupe.2G262800, Prupe.4G041000

Genes (4): Prupe.1G247000, Prupe.1G352200, Prupe.2G262800, Prupe.4G041000

This is the pathway ajugose biosynthesis II (galactinol-independent)

Identifier: PWY-5343
Synonyms: verbascose biosynthesis II (galactinol-independent); ajugose biosynthesis II (via galactan:galactan galactosyltransferase)
Pathway class: Oligosaccharide Biosynthesis
Evidence in the reference record: computational

Summary (from the reference record of this pathway):
General Information: verbascose and ajugose are two members of the so-called 'raffinose series' of sucrosyl oligosaccharides (also known as raffinose family oligosaccharides, RFOs). Sucrosyl oligosaccharides represent a large portion of primary oligosaccharides in plants (defined as oligosaccharides synthesized by the action of a glycosyl transferase that mediates the transfer of a glycopyranosyl residue to either the glucopyranosyl or fructofuranosyl moiety of sucrose. They are differentiated from secondary oligosaccharides which are generated by the hydrolysis of higher oligosaccharides, polysaccharides or heterosides. For review, see ). Members of the raffinose series occur at least in traces in each plant family; it is one of the most widespread sucrosyl oligosaccharide series in flowering plants and might even be ubiquitous (see for review). This series comprises raffinose, stachyose, verbascose,ajugose (see also ajugose biosynthesis I (galactinol-dependent)) as well as several other compounds with a higher degree of polymerization (DP; the highest is a nonasaccharide; none of these higher-DP oligosaccharides in the series have not yet been named). The sugars of this series consist of α1,6-linked chains of D-galactose attached to the 6-glucosyl position of sucrose. They are synthesized in leaves, roots and tubers. Raffinose and stachyose are the two most commonly found oligosaccharides of this series (see stachyose biosynthesis). However, higher RFOs with DP are also found in certain species such as the frost-hardy Ajuga reptans, in which both short-chain and long-chain RFOs are present and have been speculated to act as antifreeze or antisalt agents [PMID 12232288, 12228647, 12223871, 10758476]. The biosynthesis of higher-DP RFOs appears to occurs via two routes: one is dependent on galactinol, and requires enzymes similar to that of the stachyose biosynthesis pathway, the other does not appear to require galactinol (this pathway). This latter route has been discovered recently [PMID 12232288, 12060258]. Enzymes of the pathway: A single enzyme has been described that can catalyze all the polymerization steps of this pathway. This enzyme, galactan:galactan galactosyltransferase, catalyzes the chain elongation of RFOs by transferring a terminal α-galactosyl residue from one RFO molecule to another instead of using galactinol as galactosyl donor [PMID 12060258, 15034167].
